Carbohydrate-active enzymes of one genome, by CAZy family (locus or protein name [GenBank protein]).
Glycoside Hydrolases (GH) in 92 proteins; GlycosylTransferases (GT) in 68 proteins; Polysaccharide Lyases (PL) in 2 proteins; Carbohydrate Esterases (CE) in 9 proteins; Auxiliary Activitys (AA) in 6 proteins; Carbohydrate-Binding Modules (CBM) in 71 proteins

GH1 (6): Actkin_02595 (Bgla_1) [UVS78858.1]; Actkin_01849 (BglB) [UVS78125.1]; Actkin_06276 (Bgla_4) [UVS82503.1]; Actkin_05309 [UVS81551.1]; Actkin_02825 [UVS79083.1]; Actkin_04275 (Bgla_2) [UVS80524.1]
GH2 (1): Actkin_01867 (CsxA) [UVS78143.1]
GH3 (5): Actkin_02709 (NagZ) [UVS78969.1]; Actkin_04276 [UVS80525.1]; Actkin_02591 (Bglx_1) [UVS78854.1]; Actkin_06271 (Bglx_2) [UVS82498.1]; Actkin_00292 [UVS76599.1]
GH4 (2): Actkin_01902 (Lich_1) [UVS78178.1]; Actkin_03717 (Lich_2) [UVS79967.1]
GH5+CBM2 (2): Actkin_03813 (Mana_1) [UVS80063.1]; Actkin_00407 [UVS76713.1]
GH5+CBM32 (1): Actkin_01904 (Cele_1) [UVS78180.1]
GH6 (1): Actkin_01076 (CenA) [UVS77366.1]
GH6+CBM2 (1): Actkin_02611 (Celb_2) [UVS78874.1]
GH9+CBM3+CBM3 (1): Actkin_03809 (Celd_1) [UVS80059.1]
GH10 (1): Actkin_03053 (Xynz_2) [UVS79306.1]
GH10+CBM2 (2): Actkin_02964 (Xlna_1) [UVS79217.1]; Actkin_00216 (Cex_1) [UVS76526.1]
GH11+CBM2 (1): Actkin_03498 (XlnB) [UVS79748.1]
GH12+CBM2 (1): Actkin_02530 (CelS) [UVS78794.1]
GH13 (8): Actkin_03711 (Mall_3) [UVS79961.1]; Actkin_05063 (Tres_2) [UVS81306.1]; Actkin_05376 (TreY) [UVS81614.1]; Actkin_02531 (Tres_1) [UVS78795.1]; Actkin_04745 (Mall_4) [UVS80993.1]; Actkin_05064 (GlgE) [UVS81307.1]; Actkin_03230 (Mall_2) [UVS79482.1]; Actkin_01313 (Mall_1) [UVS77597.1]
GH13+CBM20 (1): Actkin_03710 (AmL) [UVS79960.1]
GH13+CBM41+CBM41+CBM48+GH13 (1): Actkin_03751 (AmY) [UVS80001.1]
GH15 (2): Actkin_02755 [UVS79014.1]; Actkin_00417 [UVS76723.1]
GH16+CBM13 (1): Actkin_04483 (Bgla_3) [UVS80731.1]
GH16+CBM6 (1): Actkin_05305 (GlcA) [UVS81547.1]
GH18 (1): Actkin_02564 (ChtA) [UVS78828.1]
GH18+CBM5 (1): Actkin_03701 [UVS79951.1]
GH20 (3): Actkin_04282 [UVS80531.1]; Actkin_02714 (fragment) [UVS78974.1]; Actkin_01226 [UVS77515.1]
GH25 (2): Actkin_06344 (AcM) [UVS82571.1]; Actkin_05619 [UVS81855.1]
GH31+CBM51 (1): Actkin_03682 (YicI) [UVS79932.1]
GH36 (1): Actkin_01866 (RafA) [UVS78142.1]
GH43 (1): Actkin_04437 (Abn-tS) [UVS80685.1]
GH43+CBM42 (2): Actkin_02874 [UVS79128.1]; Actkin_02875 [UVS79129.1]
GH49+CBM13 (1): Actkin_03229 [UVS79481.1]
GH51+CBM2 (1): Actkin_04139 (Celd_3) [UVS80388.1]
GH55 (1): Actkin_03360 [UVS79610.1]
GH57 (1): Actkin_05042 [UVS81285.1]
GH64 (1): Actkin_05394 [UVS81632.1]
GH65 (1): Actkin_03661 (TreP) [UVS79911.1]
GH73 (1): Actkin_00137 (FlgJ) [UVS76450.1]
GH74+CBM2 (1): Actkin_04476 [UVS80724.1]
GH76 (1): Actkin_06309 [UVS82536.1]
GH77 (1): Actkin_02792 (MalQ) [UVS79051.1]
GH101+CBM32 (1): Actkin_04202 [UVS80451.1]
GH109 (1): Actkin_01721 [UVS77997.1]
GH115 (1): Actkin_02592 [UVS78855.1]
GH171 (1): Actkin_00291 [UVS76598.1]
GH176 (1): Actkin_05172 [UVS81415.1]
GH184 (2): Actkin_00942 (YkfC) [UVS77240.1]; Actkin_04336 (Ripa_3) [UVS80585.1]
GHnc (7): Actkin_04569 [UVS80817.1]; Actkin_06385 [UVS82611.1]; Actkin_00677 [UVS76978.1]; Actkin_00643 (RpfB) (fragment) [UVS76946.1]; Actkin_00534 [UVS76839.1]; Actkin_00682 [UVS76983.1]; Actkin_06041 [UVS82272.1]
GHnc+CBM50 (1): Actkin_00482 (RpF) [UVS76787.1]
GT1 (11): Actkin_02427 (Pers9) [UVS78691.1]; Actkin_02644 [UVS78907.1]; Actkin_05274 [UVS81516.1]; Actkin_02421 (Pers4) [UVS78685.1]; Actkin_02426 (Pers8) [UVS78690.1]; Actkin_02424 (Pers6) [UVS78688.1]; Actkin_02994 (Oled_4) [UVS79247.1]; Actkin_01093 (Oled_3) [UVS77383.1]; Actkin_00391 (Oled_1) [UVS76697.1]; Actkin_01025 (fragment) [UVS77317.1]; Actkin_00703 (Oled_2) [UVS77003.1]
GT2 (21): Actkin_03095 (Arnc_2) [UVS79348.1]; Actkin_05516 (Wbbl_2) [UVS81752.1]; Actkin_06273 (Seta_2) [UVS82500.1]; Actkin_02118 (Kfoc_1) [UVS78385.1]; Actkin_05527 (Wbbl_3) [UVS81763.1]; Actkin_02544 (PgaC) [UVS78808.1]; Actkin_05530 [UVS81766.1]; Actkin_06161 (Kfoc_3) [UVS82392.1]; Actkin_06167 (HyaD) [UVS82398.1]; Actkin_02548 (IcaA) [UVS78812.1]; Actkin_03670 [UVS79920.1]; Actkin_02211 (Kfoc_2) [UVS78478.1]; Actkin_02546 (EpsH) [UVS78810.1]; Actkin_02436 (CsbB) [UVS78700.1]; Actkin_00152 (Arnc_1) [UVS76465.1]; Actkin_01138 [UVS77428.1]; Actkin_00073 (Ubig_1) [UVS76389.1]; Actkin_00153 (Glft2_1) [UVS76466.1]; Actkin_00074 (Wbbl_1) [UVS76390.1]; Actkin_00167 (Glft1) [UVS76480.1]; Actkin_00154 (Glft2_2) [UVS76467.1]
GT2+GT4 (1): Actkin_06172 (Wbbl_5) [UVS82403.1]
GT2+GTnc (1): Actkin_05535 (Wbbl_4) [UVS81771.1]
GT4 (14): Actkin_06209 (Pimb_3) [UVS82436.1]; Actkin_06028 (MgtA) [UVS82259.1]; Actkin_06027 (PimC) [UVS82258.1]; Actkin_05043 [UVS81286.1]; Actkin_06216 (Pimb_4) [UVS82443.1]; Actkin_01957 (Pima_1) [UVS78229.1]; Actkin_01583 (Pimb_1) [UVS77860.1]; Actkin_05529 (Pima_2) [UVS81765.1]; Actkin_05528 (Msha_2) [UVS81764.1]; Actkin_06152 (Pimb_2) [UVS82383.1]; Actkin_06095 (Msha_3) [UVS82326.1]; Actkin_03548 (Msha_1) [UVS79798.1]; Actkin_05536 (TuaC) [UVS81772.1]; Actkin_00820 (GlgA) [UVS77118.1]
GT9 (3): Actkin_04089 (Rfaf_1) [UVS80339.1]; Actkin_03550 (RfaQ) [UVS79800.1]; Actkin_04090 (Rfaf_2) [UVS80340.1]
GT20 (1): Actkin_00418 (OtsA) [UVS76724.1]
GT28 (2): Actkin_02321 (Murg_1) [UVS78587.1]; Actkin_04699 (Murg_2) [UVS80947.1]
GT35 (1): Actkin_05065 (MalP) [UVS81308.1]
GT39 (1): Actkin_00635 (PmT) [UVS76938.1]
GT51 (2): Actkin_06432 (Pona1_2) [UVS82658.1]; Actkin_00259 (PbpG) [UVS76566.1]
GT81 (1): Actkin_00805 (GpgS) [UVS77103.1]
GT87 (3): Actkin_03631 [UVS79881.1]; Actkin_05151 (Pime_2) [UVS81394.1]; Actkin_04173 (Pime_1) [UVS80422.1]
GT119 (2): Actkin_04700 (Ftsw_2) [UVS80948.1]; Actkin_00039 (Ftsw_1) [UVS76356.1]
GTnc (2): Actkin_03542 [UVS79792.1]; Actkin_03549 [UVS79799.1]
CE1+CBM2 (1): Actkin_05677 (Cex_4) [UVS81913.1]
CE3+CBM2 (1): Actkin_03812 (Cele_2) [UVS80062.1]
CE4 (1): Actkin_05676 (XynD) [UVS81912.1]
CE9 (1): Actkin_06329 (NagA) [UVS82556.1]
CE14 (4): Actkin_05833 [UVS82068.1]; Actkin_00721 (Mshb_2) [UVS77021.1]; Actkin_00425 (Mshb_1) [UVS76730.1]; Actkin_00787 (Mshb_3) [UVS77085.1]
CE15+CBM2 (1): Actkin_02847 (Celb_3) [UVS79105.1]
AA10 (3): Actkin_03225 [UVS79477.1]; Actkin_02364 [UVS78628.1]; Actkin_00625 [UVS76928.1]
AA10+CBM12 (1): Actkin_02629 (GbpA) [UVS78892.1]
AA10+CBM2 (2): Actkin_03811 (Celd_2) [UVS80061.1]; Actkin_01284 (Celb_1) [UVS77570.1]
CBM2 (2): Actkin_02811 (Cex_3) [UVS79070.1]; Actkin_01161 (Cex_2) [UVS77451.1]
CBM2+GH18 (2): Actkin_01760 (Chic_1) [UVS78036.1]; Actkin_02708 (Chic_2) [UVS78968.1]
CBM2+GH48 (1): Actkin_03808 (Cbhb_1) [UVS80058.1]
CBM2+GH6 (1): Actkin_04516 (CbhA) [UVS80764.1]
CBM2+PL1 (1): Actkin_02658 (PelA) [UVS78921.1]
CBM4+GH9+CBM2 (1): Actkin_02793 (Cel1) [UVS79052.1]
CBM5 (2): Actkin_04462 (Psti_7) [UVS80710.1]; Actkin_00320 (TlP) [UVS76626.1]
CBM5+CBM12+GH19 (1): Actkin_03753 [UVS80003.1]
CBM6+CBM32 (1): Actkin_02560 (Xyna_1) [UVS78824.1]
CBM6+CBM6 (1): Actkin_05735 (Xyna_2) [UVS81971.1]
CBM12 (4): Actkin_03343 (Psti_6) [UVS79593.1]; Actkin_01343 (A-lp_2) [UVS77624.1]; Actkin_00514 (Chia1_1) [UVS76819.1]; Actkin_01344 (A-lp_3) [UVS77625.1]
CBM12+GH18 (1): Actkin_01927 (ChiD) [UVS78203.1]
CBM13 (3): Actkin_03329 (Xlna_2) [UVS79579.1]; Actkin_02183 (AtH) [UVS78450.1]; Actkin_02361 [UVS78625.1]
CBM13+GH43 (1): Actkin_02876 [UVS79130.1]
CBM13+GH62 (1): Actkin_02965 (AbfB) [UVS79218.1]
CBM13+PL11 (1): Actkin_02873 (YesW) [UVS79127.1]
CBM16+GH18 (3): Actkin_02568 [UVS78832.1]; Actkin_04023 (Chia2) [UVS80273.1]; Actkin_05115 [UVS81358.1]
CBM32 (4): Actkin_04931 [UVS81176.1]; Actkin_03049 [UVS79302.1]; Actkin_03036 (GdhB) [UVS79289.1]; Actkin_00579 (Pac_1) [UVS76884.1]
CBM48+GH13 (4): Actkin_05055 (Glgx_1) [UVS81298.1]; Actkin_05377 (TreZ) [UVS81615.1]; Actkin_05060 (GlgB) [UVS81303.1]; Actkin_05375 (Glgx_2) [UVS81613.1]
CBM50 (3): Actkin_04589 [UVS80837.1]; Actkin_02242 [UVS78509.1]; Actkin_03193 [UVS79445.1]
CBMnc (1): Actkin_04826 (BpR) [UVS81072.1]

The entry described above is Actinokineospora sp. UTMC 2448.